# Nucleocytoplasmic transport - Salvia hispanica (chia)
KEGG pathway shis03013
Organism: Salvia hispanica (chia) (Eukaryotes > Plants > Eudicots > Mint family)
Projected from a reference pathway through KEGG orthologs, so not all of it need apply to this organism.
Class: Genetic Information Processing > Translation

## Genes
125190403: aladin [K14320]
125212156: zinc finger CCCH domain-containing protein 16 isoform X1 [K14321]
GLE1 (125211373): mRNA export factor GLE1 isoform X1 [K18723]
125207137: DEAD-box ATP-dependent RNA helicase 38-like [K18655; EC 5.6.2.7]
125200507: DEAD-box ATP-dependent RNA helicase 38-like [K18655; EC 5.6.2.7]
125201588: DEAD-box ATP-dependent RNA helicase 38-like [K18655; EC 5.6.2.7]
125188599: protein RAE1-like [K14298]
125191812: protein RAE1-like [K14298]
125216679: protein RAE1-like [K14298]
125209200: protein RAE1-like [K14298]
SAR3 (125205375): nuclear pore complex protein NUP96 [K14297]
125209916: nuclear pore complex protein NUP98A-like [K14297]
125212228: nuclear pore complex protein NUP98A-like isoform X1 [K14297]
125219600: nuclear pore complex protein NUP98B-like isoform X1 [K14297]
MOS7 (125188453): nuclear pore complex protein NUP88 [K14318]
125194174: RAN GTPase-activating protein 2-like [K14319]
125222417: RAN GTPase-activating protein 2-like [K14319]
RANGAP1 (125223255): RAN GTPase-activating protein 1 [K14319]
125216293: SUMO-conjugating enzyme SCE1-like [K10577]
125211754: SUMO-conjugating enzyme SCE1 [K10577]
125211762: SUMO-conjugating enzyme SCE1-like [K10577]
125193138: nuclear pore complex protein NUP160 isoform X1 [K14303]
125186362: nuclear pore complex protein NUP85 [K14304]
125204826: protein transport protein SEC13 homolog B-like [K14004]
125208381: protein transport protein SEC13 homolog B-like [K14004]
125203719: protein transport protein SEC13 homolog B-like [K14004]
125187601: nuclear pore complex protein NUP107 [K14301]
125189173: nuclear pore complex protein NUP133 [K14300]
SEH1H (125214460): protein SEH1 [K14299]
EMB2766 (125223039): nuclear pore complex protein NUP62 [K14306]
125208553: nuclear pore complex protein NUP58 [K14307]
125211843: nuclear pore complex protein NUP54-like isoform X1 [K14308]
125203967: nuclear pore complex protein NUP54-like isoform X1 [K14308]
EMB3142 (125213337): nuclear pore complex protein NUP205 isoform X1 [K14310]
125188339: uncharacterized protein LOC125188339 isoform X1 [K14311]
NUP155 (125212952): nuclear pore complex protein NUP155 [K14312]
125211946: nuclear pore complex protein NUP93A [K14309]
125204454: nuclear pore complex protein NUP35-like [K14313]
125207755: nuclear pore complex protein NUP35-like [K14313]
125189021: uncharacterized protein LOC125189021 [K14315]
EMB3012 (125193949): nuclear pore complex protein GP210 [K14314]
125188426: uncharacterized protein LOC125188426 isoform X1 [K20724]
125196495: uncharacterized protein LOC125196495 [K20724]
125197049: nuclear-pore anchor-like [K09291]
125213535: nuclear-pore anchor-like isoform X1 [K09291]
125205556: importin subunit alpha-4-like [K15042]
125217854: importin subunit alpha-1-like isoform X1 [K15042]
125195740: importin subunit alpha-1a-like [K15042]
125210763: importin subunit alpha-like [K15042]
125221961: importin subunit alpha-4-like [K15042]
125201463: importin subunit alpha-9 [K15042]
125213507: importin subunit alpha-like [K15042]
125222475: importin subunit alpha-2-like [K15042]
125210214: importin subunit beta-1-like [K14293]
125211379: importin subunit beta-1-like [K14293]
125219216: importin subunit beta-1-like [K14293]
125212769: importin subunit beta-1-like [K14293]
125223907: importin subunit beta-1-like [K14293]
125213889: transportin-1-like [K18752]
125222400: transportin-1-like isoform X1 [K18752]
125189249: transportin MOS14-like [K15436]
125212541: transportin MOS14 isoform X1 [K15436]
125205739: importin-4 [K20221]
125187937: importin-5-like [K20222]
125212855: importin-5-like [K20222]
125221828: importin-5-like [K20222]
125223546: importin-5-like [K20222]
125221839: importin beta-like SAD2 [K20223]
125208537: importin-9 [K20224]
125219825: importin-11-like [K25201]
125214213: importin-11-like isoform X1 [K25201]
125204675: LOW QUALITY PROTEIN: snurportin-1 [K13151]
125205453: protein EXPORTIN 1A-like isoform X1 [K14290]
125222147: protein EXPORTIN 1A isoform X1 [K14290]
125205355: exportin-2-like [K18423]
125222313: exportin-2-like [K18423]
125206550: exportin-T-like [K14288]
125207344: exportin-T [K14288]
125223237: exportin-4 isoform X1 [K25203]
125194387: protein HASTY 1 isoform X1 [K14289]
125200547: exportin-7-A isoform X1 [K18460]
125186477: GTP-binding nuclear protein Ran-3-like [K07936]
125204374: GTP-binding nuclear protein Ran-B1-like isoform X1 [K07936]
125217989: GTP-binding nuclear protein Ran2 [K07936]
125209048: GTP-binding nuclear protein Ran1A [K07936]
125188493: elongation factor 1-alpha-like [K03231]
125186315: elongation factor 1-alpha-like [K03231]
125194191: elongation factor 1-alpha [K03231]
125194192: elongation factor 1-alpha [K03231]
125194193: elongation factor 1-alpha [K03231]
125198760: elongation factor 1-alpha [K03231]
125198761: elongation factor 1-alpha [K03231]
125212119: elongation factor 1-alpha [K03231]
125219774: elongation factor 1-alpha [K03231]
125211372: uncharacterized protein LOC125211372 [K14291]
125199273: uncharacterized protein LOC125199273 [K14291]
ABH1 (125194455): nuclear cap-binding protein subunit 1 [K12882]
125218702: nuclear cap-binding protein subunit 2-like [K12883]
125204159: nuclear cap-binding protein subunit 2-like isoform X1 [K12883]
125190448: 60S ribosomal export protein NMD3-like [K07562]
125205881: 60S ribosomal export protein NMD3-like [K07562]
125217820: RNA-binding protein Y14A-like [K12876]
125213483: RNA-binding protein Y14A-like [K12876]
MAGO (125190708): protein mago nashi homolog [K12877]
125211191: eukaryotic initiation factor 4A-3 [K13025; EC 5.6.2.7]
125222448: eukaryotic initiation factor 4A-3-like [K13025; EC 5.6.2.7]
125215413: eukaryotic initiation factor 4A-3-like [K13025; EC 5.6.2.7]
125213487: histone acetyltransferase KAT6A [K12875]
125191258: serine/arginine-rich splicing factor SR45-like [K14325]
125222595: serine/arginine-rich splicing factor SR45-like [K14325]
125185142: pinin-like [K13114]
125197368: pinin-like [K13114]
125200953: THO complex subunit 4D-like isoform X1 [K12881]
125215161: THO complex subunit 4A [K12881]
ALY4 (125215508): THO complex subunit 4D-like isoform X1 [K12881]
125188219: regulator of nonsense transcripts UPF2 [K14327]
125194731: regulator of nonsense transcripts UPF3-like [K14328]
125222170: regulator of nonsense transcripts UPF3 isoform X1 [K14328]
125188375: DEAD-box ATP-dependent RNA helicase 15-like [K12812; EC 5.6.2.7]
125194499: DEAD-box ATP-dependent RNA helicase 15 isoform X1 [K12812; EC 5.6.2.7]
125210221: DEAD-box ATP-dependent RNA helicase 15-like [K12812; EC 5.6.2.7]
125215101: DEAD-box ATP-dependent RNA helicase 15-like [K12812; EC 5.6.2.7]
125215302: serine/arginine repetitive matrix protein 1 [K13171]
PYM (125211676): partner of Y14 and mago [K14294]
THO1 (125194131): THO complex subunit 1 isoform X1 [K12878]
THO2 (125216576): THO complex subunit 2 isoform X1 [K12879]
THO5 (125205689): THO complex subunit 5A isoform X1 [K13174]
125191240: THO complex subunit 6-like isoform X1 [K13175]
125192599: THO complex subunit 6-like isoform X1 [K13175]
125186480: THO complex subunit 7A-like [K13176]
TEX1 (125211075): THO complex subunit 3 [K12880]
